A KEGG organism pathway
Organism: Vreelandella sulfidaeris (Prokaryotes > Bacteria > other Gammaproteobacteria > Vreelandella)
The steps and any description are KEGG's general ones. This genome's genes are matched to them by orthology.

[Genes]
* rpsA (HSBAA_28880): 30S ribosomal protein S1 [K02945]
* rpsB (HSBAA_07240): 30S ribosomal protein S2 [K02967]
* rpsC (HSBAA_03160): 30S ribosomal protein S3 [K02982]
* HSBAA_03330: hypothetical protein [K02986]
* rpsE (HSBAA_03270): 30S ribosomal protein S5 [K02988]
* rpsF (HSBAA_43920): 30S ribosomal protein S6 [K02990]
* rpsG (HSBAA_03050): 30S ribosomal protein S7 [K02992]
* rpsH (HSBAA_03240): 30S ribosomal protein S8 [K02994]
* rpsI (HSBAA_24460): 30S ribosomal protein S9 [K02996]
* rpsJ (HSBAA_03100): 30S ribosomal protein S10 [K02946]
* HSBAA_03040: hypothetical protein [K02950]
* rpsM (HSBAA_03320): 30S ribosomal protein S13 [K02952]
* rpsN (HSBAA_03230): 30S ribosomal protein S14 [K02954]
* rpsO (HSBAA_05510): 30S ribosomal protein S15 [K02956]
* rpsQ (HSBAA_03180): 30S ribosomal protein S17 [K02961]
* rpsT (HSBAA_56260): 30S ribosomal protein S20 [K02968]
* HSBAA_49350: hypothetical protein [K02970]
* HSBAA_02920: hypothetical protein [K02863]
* HSBAA_02930: hypothetical protein [K02863]
* rplB (HSBAA_03140): 50S ribosomal protein L2 [K02886]
* rplC (HSBAA_03110): 50S ribosomal protein L3 [K02906]
* rplD (HSBAA_03120): 50S ribosomal protein L4 [K02926]
* rplE (HSBAA_03220): 50S ribosomal protein L5 [K02931]
* rplF (HSBAA_03250): 50S ribosomal protein L6 [K02933]
* rplL (HSBAA_02950): 50S ribosomal protein L7/L12 [K02935]
* rplJ (HSBAA_02940): 50S ribosomal protein L10 [K02864]
* HSBAA_02900: hypothetical protein [K02867]
* HSBAA_03200: hypothetical protein [K02874]
* rplO (HSBAA_03290): 50S ribosomal protein L15 [K02876]
* HSBAA_03170: hypothetical protein [K02878]
* rplQ (HSBAA_03360): 50S ribosomal protein L17 [K02879]
* rplR (HSBAA_03260): 50S ribosomal protein L18 [K02881]
* rplT (HSBAA_35330): 50S ribosomal protein L20 [K02887]
* rplU (HSBAA_04380): 50S ribosomal protein L21 [K02888]
* rplV (HSBAA_03150): 50S ribosomal protein L22 [K02890]
* HSBAA_03130: hypothetical protein [K02892]
* HSBAA_03210: hypothetical protein [K02895]
* HSBAA_45750: hypothetical protein [K02897]
* HSBAA_04390: hypothetical protein [K02899]
* rpmB (HSBAA_06980): 50S ribosomal protein L28 [K02902]
* rpmD (HSBAA_03280): 50S ribosomal protein L30 [K02907]
* rpmE (HSBAA_53380): 50S ribosomal protein L31 [K02909]
* rpmF (HSBAA_25330): 50S ribosomal protein L32 [K02911]
* HSBAA_67030: hypothetical protein [K02914]
* rpmI (HSBAA_35340): 50S ribosomal protein L35 [K02916]
* HSBAA_r00170: 23S ribosomal RNA [K01980]

Name of this pathway: Ribosome - Vreelandella sulfidaeris
KEGG pathway hsr03010
Class: Genetic Information Processing > Translation
